Organism: Blautia obeum A2-162. Proteins placed by automatic annotation (unreviewed entries).

Sub-pathway: biotin from 7,8-diaminononanoate
Step 2 of 2: biotin synthase (EC 2.8.1.6). Genes: bioB (CK5_19560, D4LRD1)
  (4R,5S)-dethiobiotin + (sulfur carrier)-SH + 2 reduced [2Fe-2S]-[ferredoxin] + 2 S-adenosyl-L-methionine = (sulfur carrier)-H + biotin + 2 5'-deoxyadenosine + 2 L-methionine + 2 oxidized [2Fe-2S]-[ferredoxin] [RHEA:22060]

Pathway: biotin biosynthesis (cofactor biosynthesis) in Blautia obeum A2-162.
